L-valine biosynthesis in Corynebacterium frankenforstense DSM 45800

Class: Amino-acid biosynthesis. Proteins placed by automatic annotation (unreviewed entries).

Sub-pathway: L-valine from pyruvate
Step 1 of 4: acetolactate synthase (EC 2.2.1.6). Genes: CFRA_06620 (A0A1L7CT26)
  2 pyruvate + H(+) = (2S)-2-acetolactate + CO2 [RHEA:25249]
Step 2 of 4: ketol-acid reductoisomerase (NADP(+)) (EC 1.1.1.86); ketol-acid reductoisomerase [NAD(P)(+)] (EC 1.1.1.383). Genes: ilvC (CFRA_06615, A0A1L7CT83)
  (2R)-2,3-dihydroxy-3-methylbutanoate + NADP(+) = (2S)-2-acetolactate + NADPH + H(+) [RHEA:22068]
  (2R,3R)-2,3-dihydroxy-3-methylpentanoate + NADP(+) = (S)-2-ethyl-2-hydroxy-3-oxobutanoate + NADPH + H(+) [RHEA:13493]
Step 3 of 4: dihydroxy-acid dehydratase (EC 4.2.1.9). Genes: ilvD (CFRA_06640, A0A1L7CT12)
  (2R)-2,3-dihydroxy-3-methylbutanoate = 3-methyl-2-oxobutanoate + H2O [RHEA:24809]
  (2R,3R)-2,3-dihydroxy-3-methylpentanoate = (S)-3-methyl-2-oxopentanoate + H2O [RHEA:27694]
Step 4 of 4: branched-chain-amino-acid transaminase (EC 2.6.1.42). Genes: CFRA_08270 (A0A1L7CTU2)
  L-valine + 2-oxoglutarate = 3-methyl-2-oxobutanoate + L-glutamate [RHEA:24813]
  L-isoleucine + 2-oxoglutarate = (S)-3-methyl-2-oxopentanoate + L-glutamate [RHEA:24801]
  L-leucine + 2-oxoglutarate = 4-methyl-2-oxopentanoate + L-glutamate [RHEA:18321]
